Organism: Arachidicoccus rhizosphaerae. Proteins placed by automatic annotation (unreviewed entries).

Sub-pathway: D-xylulose 5-phosphate from L-arabinose (bacterial route)
Step 1 of 3: L-arabinose isomerase (EC 5.3.1.4). Genes: araA (SAMN05192529_11214, A0A1H3ZTC9)
  beta-L-arabinopyranose = L-ribulose [RHEA:14821]
Step 2 of 3: ribulokinase (EC 2.7.1.16). Genes: SAMN05192529_11216 (A0A1H3ZSM1)
  L-ribulose + ATP = L-ribulose 5-phosphate + ADP + H(+) [RHEA:22072]

Pathway: L-arabinose degradation via L-ribulose (carbohydrate degradation) in Arachidicoccus rhizosphaerae.
